Organism: Chroogloeocystis siderophila 5.2 s.c.1. Proteins placed by automatic annotation (unreviewed entries).

Sub-pathway: formate from pyruvate
Step 1 of 1: formate C-acetyltransferase (EC 2.3.1.54). Genes: NIES1031_07895 (A0A1U7HW58)
  formate + acetyl-CoA = pyruvate + CoA [RHEA:11844]

Pathway: pyruvate fermentation (fermentation) in Chroogloeocystis siderophila 5.2 s.c.1.
